# Homologous recombination - Parvularcula bermudensis
KEGG pathway pbr03440
Organism: Parvularcula bermudensis (Prokaryotes > Bacteria > Alphaproteobacteria > Parvularcula)
Derived from the reference map by orthology, which does not show that the pathway is active here.
Only part of this genome's gene assignments is listed here.
Class: Genetic Information Processing > Replication and repair

## Genes
PB2503_05457: Pnp, polyribonucleotide nucleotidyltransferase [K00962; EC 2.7.7.8]
PB2503_02657: Holliday junction resolvase [K01159; EC 3.1.21.10]
PB2503_00832: replicative DNA helicase [K02314; EC 5.6.2.3]
PB2503_13109: DNA primase [K02316; EC 2.7.7.101]
PB2503_04342: DNA polymerase I [K02335; EC 2.7.7.7]
PB2503_09014: DNA polymerase III, alpha subunit [K02337; EC 2.7.7.7]
PB2503_01467: DNA polymerase III subunit beta [K02338; EC 2.7.7.7]
PB2503_11999: DNA polymerase III subunit chi [K02339; EC 2.7.7.7]
PB2503_04692: hypothetical protein [K02340; EC 2.7.7.7]
PB2503_11114: DNA polymerase III, delta prime subunit [K02341; EC 2.7.7.7]
PB2503_04367: putative DNA polymerase III, epsilon subunit and related 3'-5'exonuclease [K02342; EC 2.7.7.7]
PB2503_03867: DNA polymerase III subunits gamma and tau [K02343; EC 2.7.7.7]
PB2503_02662: Holliday junction DNA helicase RuvA [K03550]
PB2503_02667: Holliday junction DNA helicase RuvB [K03551; EC 5.6.2.4]
PB2503_08404: DNA repair protein RecO [K03584]
PB2503_01737: DNA helicase RecQ [K03654; EC 5.6.2.4]
PB2503_01377: ATP-dependent DNA helicase [K03655; EC 5.6.2.4]
PB2503_09004: DNA helicase II [K03657; EC 5.6.2.4]
PB2503_03882: primosomal protein N' [K04066; EC 5.6.2.4]
PB2503_01727: single-stranded-DNA-specific exonuclease RecJ [K07462; EC 3.1.-.-]
PB2503_03037: helicase, UvrD/Rep family protein [K16898; EC 5.6.2.4, 3.1.-.-]
